Organism: Monosporascus ibericus. Proteins placed by automatic annotation (unreviewed entries).

Sub-pathway: D-glyceraldehyde 3-phosphate and glycerone phosphate from D-glucose
Step 1 of 4: hexokinase (EC 2.7.1.1); glucokinase (EC 2.7.1.2). Genes: DL764_001740 (A0A4Q4TSZ0)
  D-glucose + ATP = D-glucose 6-phosphate + ADP + H(+) [RHEA:17825]
  a D-hexose + ATP = a D-hexose 6-phosphate + ADP + H(+) [RHEA:22740]
  D-fructose + ATP = D-fructose 6-phosphate + ADP + H(+) [RHEA:16125]
Step 1 of 4: hexokinase (EC 2.7.1.1). Genes: DL764_009697 (A0A4Q4SUB0)
  a D-hexose + ATP = a D-hexose 6-phosphate + ADP + H(+) [RHEA:22740]
  D-fructose + ATP = D-fructose 6-phosphate + ADP + H(+) [RHEA:16125]
Step 2 of 4: glucose-6-phosphate isomerase (EC 5.3.1.9). Genes: pgi (DL764_008707, A0A4Q4T083)
  alpha-D-glucose 6-phosphate = beta-D-fructose 6-phosphate [RHEA:11816]
Step 3 of 4: 6-phosphofructokinase (EC 2.7.1.11). Genes: DL764_009361 (A0A4V1X902)
  beta-D-fructose 6-phosphate + ATP = beta-D-fructose 1,6-bisphosphate + ADP + H(+) [RHEA:16109]
Step 4 of 4: fructose-bisphosphate aldolase (EC 4.1.2.13). Genes: DL764_007611 (A0A4Q4T1T9), DL764_000418 (A0A4Q4TTH2)
  beta-D-fructose 1,6-bisphosphate = D-glyceraldehyde 3-phosphate + dihydroxyacetone phosphate [RHEA:14729]

Sub-pathway: D-glyceraldehyde 3-phosphate from glycerone phosphate
Step 1 of 1: triose-phosphate isomerase (EC 5.3.1.1). Genes: DL764_010090 (A0A4Q4SW52), DL764_000415 (A0A4Q4TYR2)
  D-glyceraldehyde 3-phosphate = dihydroxyacetone phosphate [RHEA:18585]

Sub-pathway: pyruvate from D-glyceraldehyde 3-phosphate
Step 1 of 5: glyceraldehyde-3-phosphate dehydrogenase (phosphorylating) (EC 1.2.1.12); glyceraldehyde-3-phosphate dehydrogenase (NAD(P)(+)) (phosphorylating) (EC 1.2.1.59). Genes: DL764_007518 (A0A4Q4T399)
  D-glyceraldehyde 3-phosphate + phosphate + NAD(+) = (2R)-3-phospho-glyceroyl phosphate + NADH + H(+) [RHEA:10300]
Step 3 of 5: phosphoglycerate mutase (2,3-diphosphoglycerate-dependent) (EC 5.4.2.11); phosphoglycerate mutase (2,3-diphosphoglycerate-independent) (EC 5.4.2.12). Genes: DL764_010495 (A0A4Q4SV80)
  (2R)-2-phosphoglycerate = (2R)-3-phosphoglycerate [RHEA:15901]
Step 4 of 5: phosphopyruvate hydratase (EC 4.2.1.11). Genes: DL764_010693 (A0A4Q4SU73)
  (2R)-2-phosphoglycerate = phosphoenolpyruvate + H2O [RHEA:10164]
Step 5 of 5: pyruvate kinase (EC 2.7.1.40). Genes: DL764_008503 (A0A4Q4T0B9)
  pyruvate + ATP = phosphoenolpyruvate + ADP + H(+) [RHEA:18157]

Not placed at a step:
Other members. Genes: DL764_010579 (A0A4Q4SSH4), DL764_010647 (A0A4Q4SUD5), DL764_005593 (A0A4Q4TBW6)

Pathway: glycolysis (carbohydrate degradation) in Monosporascus ibericus.
